Urea degradation in Burkholderia paludis

Class: Nitrogen metabolism. Proteins placed by automatic annotation (unreviewed entries).

Sub-pathway: CO(2) and NH(3) from urea (urease route)
Step 1 of 1: urease (EC 3.5.1.5). Genes: ureB (BPA30113_04660, A0A6J5DVU7), ureA (BPA30113_04661, A0A6J5DVZ9), ureC (BPA30113_04659, A0A6J5DY53)
  urea + 2 H2O + H(+) = hydrogencarbonate + 2 NH4(+) [RHEA:20557]
